AGORA2 Acinetobacter lwoffii SH145: Fatty acid oxidation
Organism: Acinetobacter lwoffii SH145
19 reactions and 29 genes.

- Acetyl-CoA + Butanoyl-CoA <=> 3-Oxohexanoyl-CoA + CoA in the cytosol. acetyl-CoA C-acyltransferase (butanoyl-CoA) (r) (EC 2.3.1.16), encoded by (HMPREF0017_RS13510 or HMPREF0017_RS13540 or HMPREF0017_RS08535 or HMPREF0017_RS01700 or HMPREF0017_RS02470) or (HMPREF0017_RS01700 or HMPREF0017_RS13540 or WP_004280305.1 or HMPREF0017_RS02470 or HMPREF0017_RS08195 or HMPREF0017_RS08535 or HMPREF0017_RS13510 or WP_004281703.1 or WP_004278822.1 or WP_004280402.1 or WP_004281709.1).
- Acetyl-CoA + Hexanoyl-CoA (n-C6:0CoA) <=> 3-Oxooctanoyl-CoA + CoA in the cytosol. acetyl-CoA C-acyltransferase (hexanoyl-CoA) (r) (EC 2.3.1.16), encoded by HMPREF0017_RS02470 or HMPREF0017_RS13510 or HMPREF0017_RS01700 or HMPREF0017_RS13540 or HMPREF0017_RS08535.
- Acetyl-CoA + Octanoyl-CoA (n-C8:0CoA) <=> 3-Oxodecanoyl-CoA + CoA in the cytosol. acetyl-CoA C-acyltransferase (octanoyl-CoA) (r) (EC 2.3.1.16), encoded by HMPREF0017_RS13540 or HMPREF0017_RS08535 or HMPREF0017_RS01700 or HMPREF0017_RS13510 or HMPREF0017_RS02470.
- Acetyl-CoA + Decanoyl-CoA (n-C10:0CoA) <=> 3-Oxododecanoyl-CoA + CoA in the cytosol. acetyl-CoA C-acyltransferase (decanoyl-CoA) (r) (EC 2.3.1.16), encoded by HMPREF0017_RS01700 or HMPREF0017_RS13540 or HMPREF0017_RS08535 or HMPREF0017_RS13510 or HMPREF0017_RS02470.
- Acetyl-CoA + Dodecanoyl-CoA (n-C12:0CoA) <=> 3-Oxotetradecanoyl-CoA + CoA in the cytosol. acetyl-CoA C-acyltransferase (dodecanoyl-CoA) (r) (EC 2.3.1.16), encoded by HMPREF0017_RS13510 or HMPREF0017_RS01700 or HMPREF0017_RS08535 or HMPREF0017_RS13540 or HMPREF0017_RS02470.
- Acetyl-CoA + Tetradecanoyl-CoA (n-C14:0CoA) <=> 3-oxopalmitoyl-CoA(4-) + CoA in the cytosol. acetyl-CoA C-acyltransferase (tetradecanoyl-CoA) (r) (EC 2.3.1.16), encoded by HMPREF0017_RS08535 or HMPREF0017_RS13540 or HMPREF0017_RS01700 or HMPREF0017_RS13510 or HMPREF0017_RS02470.
- cis,cis-11,14-eicosadienoyl-CoA + H2O => CoA + Cis,Cis-11,14-Eicosadienoic Acid + H+ in the cytosol. Acylcoa Hydrolase, Cis, Cis-11, 14-Eicosadienoyl Coenzyme A, encoded by WP_004281841.1 or HMPREF0017_RS03985 or WP_004279170.1 or HMPREF0017_RS13960.
- (13Z,16Z)-Docosadi-13,16-enoyl-CoA + H2O <=> CoA + 13,16-Docosadienoic acid + 2 H+ in the cytosol. (13Z,16Z)-Docosadi-13,16-enoyl-CoA hydrolase, encoded by WP_004281841.1 or WP_004279170.1 or HMPREF0017_RS03985 or HMPREF0017_RS13960.
- H2O + Octanoyl-ACP (n-C8:0ACP) => acyl carrier protein + H+ + octanoate (n-C8:0) in the cytosol. fatty-acyl-ACP hydrolase (EC 3.1.2.21), encoded by WP_004281841.1 or HMPREF0017_RS03985 or WP_004279170.1 or HMPREF0017_RS13960.
- acyl carrier protein + Acetyl-CoA <=> Acetyl-ACP + CoA in the cytosol. Acetyl Coenzyme A Acp Transacylase (EC 2.3.1.38), encoded by HMPREF0017_RS02815 and unknown gene.
- Decanoyl-ACP (n-C10:0ACP) + H2O <=> acyl carrier protein + caprate + H+ in the cytosol. fatty-acyl-ACP hydrolase, encoded by HMPREF0017_RS03985 or WP_004279170.1 or HMPREF0017_RS13960 or WP_004281841.1.
- acyl carrier protein + Malonyl-CoA <=> CoA + Malonyl-[acyl-carrier protein] in the cytosol. Malonyl Coenzyme A-Acp Transacylase (EC 2.3.1.85), encoded by HMPREF0017_RS04265 or WP_004279228.1.
- (S)-3-Hydroxyacyl-CoA + NAD+ <=> 3-Oxoacyl-CoA + H+ + NADH in the cytosol. (3S)-3-Hydroxyacyl-CoA:NAD+ oxidoreductase, encoded by WP_004281702.1 or WP_004280949.1 or WP_004280306.1 or HMPREF0017_RS13505 or HMPREF0017_RS10410 or HMPREF0017_RS02270 or HMPREF0017_RS01695 or HMPREF0017_RS08200.
- 3-Hydroxybutanoyl-CoA + NADP+ <=> Acetoacetyl-CoA + 2 H+ + NADPH in the cytosol. (S)-3-Hydroxybutanoyl-CoA:NADP+ oxidoreductase, encoded by HMPREF0017_RS08200 or HMPREF0017_RS10410.
- clupanodonyl CoA + H2O => clupanodonic acid + CoA + H+ in the cytosol. Palmitoyl Coenzyme A Hydrolase (EC 3.1.2.2), encoded by WP_004281841.1 or HMPREF0017_RS13960 or HMPREF0017_RS03985 or WP_004279170.1.
- 11Z,14Z,17Z-Eicosatrienoyl Coenzyme A + H2O => 11,14,17-Eicosatrienoic acid + CoA + H+ in the cytosol. Palmitoyl Coenzyme A Hydrolase (EC 3.1.2.2), encoded by WP_004281841.1 or HMPREF0017_RS13960 or HMPREF0017_RS03985 or WP_004279170.1.
- adrenyl coenzyme A + H2O => adrenic acid + CoA + H+ in the cytosol. Palmitoyl Coenzyme A Hydrolase (EC 3.1.2.2), encoded by WP_004281841.1 or HMPREF0017_RS13960 or HMPREF0017_RS03985 or WP_004279170.1.
- O2 + Palmitoyl-CoA (n-C16:0CoA) + All-trans-Retinol => Retinyl Palmitate + CoA + H2O in the cytosol. Palmitoyl-CoA:retinol O-acyltransferase, encoded by pta or HMPREF0017_RS00650.
- H2O + leukotriene C4(2-) <=> L-glutamate + Leukotriene D4 in the cytosol. (5-Glutamyl)-Peptide:Amino-Acid 5-Glutamyltransferase Arachidonic Acid Metabolism (EC 3.4.19.14), encoded by WP_004281378.1.